# Carbohydrate metabolism > starch metabolism > granule initiation

Organism: Oryza brachyantha
Source: MapMan bin assignment (PLAZA 5.0)

Carbohydrate metabolism > starch metabolism > granule initiation > initiation factor (PTST2) (1):
OB03G37150

Carbohydrate metabolism > starch metabolism > granule initiation > initiation factor (MRC/PII1) (1):
- OB02G15850

Carbohydrate metabolism > starch metabolism > granule initiation > initiation factor (MFP1) (2):
- LOC102712682 (MAR-binding filament-like protein 1)
- OB05G15020

Identifier: 3.2.1
Parent bin: Carbohydrate metabolism > starch metabolism
Child terms with annotated genes: Carbohydrate metabolism > starch metabolism > granule initiation > initiation factor (PTST2) (1); Carbohydrate metabolism > starch metabolism > granule initiation > initiation factor (MRC/PII1) (1); Carbohydrate metabolism > starch metabolism > granule initiation > initiation factor (MFP1) (2)
